D-Amino acid metabolism - Lagenorhynchus albirostris (white-beaked dolphin)
KEGG pathway lalb00470
Organism: Lagenorhynchus albirostris (white-beaked dolphin) (Eukaryotes > Animals > Mammals > Artiodactyla)
Projected from a reference pathway through KEGG orthologs, so not all of it need apply to this organism.
Class: Metabolism > Metabolism of other amino acids

Reactions:
- cis-4-Hydroxy-D-proline => 1-Pyrroline-4-hydroxy-2-carboxylate. cis-4-Hydroxy-D-proline + Oxygen <=> 1-Pyrroline-4-hydroxy-2-carboxylate + Hydrogen peroxide (R04221, EC 1.4.3.3). Catalysed by D-amino-acid oxidase: DAO (132504248).
- D-Ornithine => 5-Amino-2-oxopentanoic acid. D-Ornithine + H2O + Oxygen <=> 5-Amino-2-oxopentanoic acid + Ammonia + Hydrogen peroxide (R02457, EC 1.4.3.3). Catalysed by D-amino-acid oxidase: DAO.
- D-Arginine => 5-Guanidino-2-oxopentanoate. D-Arginine + H2O + Oxygen <=> 5-Guanidino-2-oxopentanoate + Ammonia + Hydrogen peroxide (R02923, EC 1.4.3.3). Catalysed by D-amino-acid oxidase: DAO.
- D-Aspartate => Oxaloacetate. D-Aspartate + H2O + Oxygen <=> Oxaloacetate + Ammonia + Hydrogen peroxide (R00359, EC 1.4.3.1). Catalysed by D-aspartate oxidase: DDO (132530343).
- D-Glutamine => D-Glutamate. D-Glutamine + H2O <=> D-Glutamate + Ammonia (R01579, EC 3.5.1.2). Catalysed by glutaminase: GLS (132522213), GLS2 (132529405).
- D-Glutamate => 5-Oxo-D-proline. D-Glutamate <=> 5-Oxo-D-proline + H2O (R01583, EC 4.2.1.48). Catalysed by D-glutamate cyclase: DGLUCY (132527226).
- L-Serine <=> D-Serine (R00589, EC 5.1.1.18). Catalysed by serine racemase: SRR (132511649).
- D-Proline => 1-Pyrroline-2-carboxylate. D-Proline + Oxygen <=> 1-Pyrroline-2-carboxylate + Hydrogen peroxide (R02894, EC 1.4.3.3). Catalysed by D-amino-acid oxidase: DAO.
